Biosynthesis of various plant secondary metabolites - Aliarcobacter cryaerophilus
KEGG pathway acre00999
Organism: Aliarcobacter cryaerophilus (Prokaryotes > Bacteria > Campylobacterota > Aliarcobacter)
Projected from a reference pathway through KEGG orthologs, so not all of it need apply to this organism.
Class: Metabolism > Biosynthesis of other secondary metabolites

Reactions:
  L-Methionine => S-Adenosyl-L-methionine. Orthophosphate + Diphosphate + S-Adenosyl-L-methionine <=> ATP + L-Methionine + H2O (R00177, EC 2.5.1.6). Catalysed by S-adenosylmethionine synthetase: metK (ACRYA_1522).
  3-Dehydroshikimate => 3,5-Dehydroshikimate. 3-Dehydroshikimate + NADP+ <=> 3,5-Dehydroshikimate + NADPH + H+ (R12885, EC 1.1.1.25). Catalysed by shikimate dehydrogenase: aroE (ACRYA_0824).
